Ctbp1
Organism: Mus musculus (translated from human by orthology)
Evidence: text mining, prediction, high-throughput screens or automatic expansion of pathway diagrams; not curated as such by hand
Identifier: A0A0J9YTW3

Text-mined or predicted regulation:
1. Cdkn1a (Cyclin-dependent kinase inhibitor 1) acts on Ctbp1 [Sparser; PMID 23762064]
2. Jun (Transcription factor Jun) acts on Ctbp1 [Sparser; PMID 23762064]
3. Dlx4 (Homeobox protein DLX-4) induces transcription of Ctbp1 [ExTRI; PMID 16326862, 20818429]
4. Ctbp2 (C-terminal-binding protein 2) induces transcription of Ctbp1 [ExTRI; PMID 16258936]
5. Nrg1 induces transcription of Ctbp1 [ExTRI; PMID 23365119]
6. Sfpq (Splicing factor, proline- and glutamine-rich) induces transcription of Ctbp1 [ExTRI; PMID 23644382]
7. Tp63 (Tumor protein 63) induces transcription of Ctbp1 [ExTRI, ReMap, DoRothEA confidence D; PMID 23343772]
8. Transcription factors without a cited paper, each regulates transcription of Ctbp1: Bcl11a, Bcl6, Foxp2, Kdm5b, Klf1, Nr2f1, Pax5, Setdb1, Thap1, Zfx, Znf207 [ReMap, DoRothEA confidence D]; Cebpa, Ctcf, Ets1, Foxa1, Foxp1, Mitf, Spi1, Tfap2c, Vdr [PAZAR, DoRothEA confidence D]; Egr1 [PAZAR, ReMap, DoRothEA confidence B]; Tcf3 [ARACNe-GTEx, ReMap, DoRothEA confidence C]